MapMan bin: Protein biosynthesis > mRNA quality control > Exon Junction complex (EJC) > peripheral components
Species: Oryza sativa ssp. indica
Database: MapMan bin assignment (PLAZA 5.0)
Identifier: 17.3.1.2
Parent bin: Protein biosynthesis > mRNA quality control > Exon Junction complex (EJC)
Child terms with annotated genes: Protein biosynthesis > mRNA quality control > Exon Junction complex (EJC) > peripheral components > component RNPS1 (2); Protein biosynthesis > mRNA quality control > Exon Junction complex (EJC) > peripheral components > component SRm160 (1); Protein biosynthesis > mRNA quality control > Exon Junction complex (EJC) > peripheral components > component PYM (1); Protein biosynthesis > mRNA quality control > Exon Junction complex (EJC) > peripheral components > component ACINUS (2); Protein biosynthesis > mRNA quality control > Exon Junction complex (EJC) > peripheral components > component PININ (1)

Protein biosynthesis > mRNA quality control > Exon Junction complex (EJC) > peripheral components > component RNPS1 (2):
- OsR498G0102736700.01
- OsR498G0509572300.01

Protein biosynthesis > mRNA quality control > Exon Junction complex (EJC) > peripheral components > component SRm160 (1):
- OsR498G0305651800.01

Protein biosynthesis > mRNA quality control > Exon Junction complex (EJC) > peripheral components > component PYM (1):
- OsR498G0305620700.01

Protein biosynthesis > mRNA quality control > Exon Junction complex (EJC) > peripheral components > component ACINUS (2):
OsR498G0714789300.01, OsR498G0306056800.01

Protein biosynthesis > mRNA quality control > Exon Junction complex (EJC) > peripheral components > component PININ (1):
- OsR498G0306880600.01
